A KEGG organism pathway
Organism: Antechinus flavipes (yellow-footed antechinus) (Eukaryotes > Animals > Mammals > other Metatheria)
Genes are placed on KEGG's reference pathway by orthology. The organism may not use every step.

Interactions and regulation (reference wiring, genes placed by orthology)
  BGC 945 inhibits TYMS.
  Plevitrexed (INN) inhibits TYMS.
  Talotrexin ammonium (USAN) inhibits DHFR.
  Trimetrexate (USAN/INN) inhibits DHFR.
  IKBKB/IKBKG indirectly activates NFKB1/RELA.
  NFKB1/RELA induces expression of TNF and IL1B.

Genes
  DHFR (127559141): dihydrofolate reductase [K00287; EC 1.5.1.3]
  MTR (127559624): methionine synthase [K00548; EC 2.1.1.13]
  TYMS (127543974): thymidylate synthase [K00560; EC 2.1.1.45]
  SHMT2 (127564200): serine hydroxymethyltransferase, mitochondrial [K00600; EC 2.1.2.1]
  ATIC (127553142): phosphoribosylaminoimidazolecarboxamide formyltransferase / IMP cyclohydrolase [K00602; EC 2.1.2.3, 3.5.4.10]
  GGH (127543825): gamma-glutamyl hydrolase [K01307; EC 3.4.19.9]
  FPGS (127550819): folylpolyglutamate synthase [K01930; EC 6.3.2.17]
  NFKB1 (127541094): nuclear factor NF-kappa-B p105 subunit isoform X1 [K02580]
  TNF (127559172): tumor necrosis factor superfamily, member 2 [K03156]
  IL1B (127547601): interleukin 1 beta [K04519]
  RELA (127540746): transcription factor p65 isoform X1 [K04735]
  ABCC1 (127538850): ATP-binding cassette, subfamily C (CFTR/MRP), member 1 [K05665; EC 7.6.2.3]
  ABCC2 (127546945): ATP-binding cassette, subfamily C (CFTR/MRP), member 2 [K05666]
  ABCC3 (127560055): ATP-binding cassette, subfamily C (CFTR/MRP), member 3 [K05667]
  ABCC5 (127563378): ATP-binding cassette, subfamily C (CFTR/MRP), member 5 [K05668]
  ABCC4 (127553375): ATP-binding cassette, subfamily C (CFTR/MRP), member 4 [K05673]
  ABCG2 (127542133): broad substrate specificity ATP-binding cassette transporter ABCG2 [K05681]
  IKBKB (127548272): inhibitor of nuclear factor kappa-B kinase subunit beta [K07209; EC 2.7.11.10]
  IKBKG (127542289): NF-kappa-B essential modulator isoform X1 [K07210]
  GART (127553854): phosphoribosylamine--glycine ligase / phosphoribosylglycinamide formyltransferase / phosphoribosylformylglycinamidine cyclo-ligase [K11787; EC 6.3.4.13, 2.1.2.2, 6.3.3.1]
  127555253: folate receptor alpha-like [K13649]
  SLC19A1 (127562535): solute carrier family 19 (folate transporter), member 1 [K14609]
  SLC46A1 (127558932): MFS transporter, PCFT/HCP family, solute carrier family 46 (folate transporter), member 1 [K14613]
  MTHFR (127555865): methylenetetrahydrofolate reductase (NADPH) [K25004; EC 1.5.1.53]

The pathway described above: Antifolate resistance - Antechinus flavipes (yellow-footed antechinus)
KEGG pathway afz01523
Class: Human Diseases > Drug resistance: antineoplastic
